Organism: Rattus norvegicus (translated from human by orthology)
Modification: phosphorylation
Evidence: text mining, prediction, high-throughput screens or automatic expansion of pathway diagrams; not curated as such by hand; the effect may be indirect

Proteins and sites reported downstream:
1. Nfkbia: Ser32 [Sparser; PMID 24586486]

Upstream protein: Ppy
Protein name: Pancreatic polypeptide prohormone